Nicotinate and nicotinamide metabolism - Streptomyces goshikiensis
KEGG pathway sgk00760
Organism: Streptomyces goshikiensis (Prokaryotes > Bacteria > Actinomycetota > Streptomyces)
Projected from a reference pathway through KEGG orthologs, so not all of it need apply to this organism.
Class: Metabolism > Metabolism of cofactors and vitamins

[NAD biosynthesis, aspartate => quinolinate => NAD (module M00115, complete in this genome)]
Step 1: L-Aspartate => Iminoaspartate. L-Aspartate + Oxygen <=> Iminoaspartate + Hydrogen peroxide (R00481, EC 1.4.3.16). Catalysed by L-aspartate oxidase: PET44_18355.
Step 2: Iminoaspartate => Quinolinate. Quinolinate + 2 H2O + Orthophosphate <=> Iminoaspartate + Glycerone phosphate (R04292, EC 2.5.1.72). Catalysed by quinolinate synthase: nadA (PET44_09670).
Step 3: Quinolinate => Nicotinate D-ribonucleotide. Nicotinate D-ribonucleotide + Diphosphate + CO2 <=> Quinolinate + 5-Phospho-alpha-D-ribose 1-diphosphate (R03348, EC 2.4.2.19). Catalysed by nicotinate-nucleotide pyrophosphorylase (carboxylating): nadC (PET44_18360).
Step 4: Nicotinate D-ribonucleotide <=> Deamino-NAD+. ATP + Nicotinate D-ribonucleotide <=> Diphosphate + Deamino-NAD+ (R03005, EC 2.7.7.1, 2.7.7.18). Catalysed by nicotinate-nucleotide adenylyltransferase: nadD (PET44_11305); HTH-type transcriptional regulator, transcriptional repressor of NAD biosynthesis genes: PET44_07770.
Step 5: Deamino-NAD+ => NAD+. ATP + Deamino-NAD+ + Ammonia <=> AMP + Diphosphate + NAD+ (R00189, EC 6.3.1.5). Catalysed by NAD+ synthase: nadE (PET44_29480). Alternatively: ATP + Deamino-NAD+ + L-Glutamine + H2O <=> AMP + Diphosphate + NAD+ + L-Glutamate (R00257, EC 6.3.5.1). Catalysed by NAD+ synthase (glutamine-hydrolysing): PET44_10100.

[Further reactions]
- Succinate semialdehyde => Succinate. Succinate semialdehyde + NAD+ + H2O <=> Succinate + NADH + H+ (R00713, EC 1.2.1.16). Catalysed by succinate-semialdehyde dehydrogenase / glutarate-semialdehyde dehydrogenase: PET44_19805, PET44_27735.
- Succinate semialdehyde => Succinate. Succinate semialdehyde + NADP+ + H2O <=> Succinate + NADPH + H+ (R00714, EC 1.2.1.16, 1.2.1.79). Catalysed by succinate-semialdehyde dehydrogenase / glutarate-semialdehyde dehydrogenase: PET44_19805, PET44_27735.
- Nicotinate D-ribonucleotide <=> Nicotinate. Nicotinate D-ribonucleotide + Diphosphate + ADP + Orthophosphate <=> Nicotinate + 5-Phospho-alpha-D-ribose 1-diphosphate + ATP + H2O + H+ (R01724, EC 6.3.4.21). Catalysed by nicotinate phosphoribosyltransferase: PET44_12525.
- Nicotinate D-ribonucleotide => Nicotinate D-ribonucleoside. Nicotinate D-ribonucleotide + H2O <=> Nicotinate D-ribonucleoside + Orthophosphate (R03346, EC 3.1.3.5). Catalysed by 5'-nucleotidase: PET44_15310, PET44_28630; 5'-nucleotidase: PET44_12285.
- Nicotinate D-ribonucleoside <=> Nicotinate. Nicotinate D-ribonucleoside + Orthophosphate <=> Nicotinate + alpha-D-Ribose 1-phosphate + H+ (R02295, EC 2.4.2.1). Catalysed by purine-nucleoside phosphorylase: PET44_20360.
- Deamino-NAD+ => Nicotinate D-ribonucleotide. Deamino-NAD+ + H2O <=> AMP + Nicotinate D-ribonucleotide (R03004, EC 3.6.1.22). Catalysed by NAD+ diphosphatase: nudC (PET44_21455).
- Nicotinamide => Nicotinate. Nicotinamide + H2O <=> Nicotinate + Ammonia (R01268, EC 3.5.1.19). Catalysed by nicotinamidase/pyrazinamidase: PET44_12530.
- NAD+ => Nicotinamide D-ribonucleotide. NAD+ + H2O <=> AMP + Nicotinamide D-ribonucleotide (R00103, EC 3.6.1.22). Catalysed by NAD+ diphosphatase: nudC.
- Nicotinamide D-ribonucleotide <=> NAD+. ATP + Nicotinamide D-ribonucleotide <=> Diphosphate + NAD+ (R00137, EC 2.7.7.1, 2.7.7.18). Catalysed by nicotinate-nucleotide adenylyltransferase: nadD; HTH-type transcriptional regulator, transcriptional repressor of NAD biosynthesis genes: PET44_07770.
- NAD+ => NADP+. ATP + NAD+ <=> ADP + NADP+ (R00104, EC 2.7.1.23). Catalysed by NAD+ kinase: PET44_07865.
- NAD+ => Nicotinamide. NAD+ + Histone N6-acetyl-L-lysine + H2O <=> Nicotinamide + Histone-L-lysine + O-Acetyl-ADP-ribose + H+ (R10633, EC 2.3.1.286). Catalysed by NAD-dependent protein deacetylase/lipoamidase: PET44_04375.
- NAD+ => Nicotinamide. NAD+ + Protein N6-acetyl-L-lysine + H2O <=> Nicotinamide + Protein lysine + O-Acetyl-ADP-ribose + H+ (R10634, EC 2.3.1.286). Catalysed by NAD-dependent protein deacetylase/lipoamidase: PET44_04375.
- NAD+ <=> NADP+. NADPH + NAD+ + H+ <=> NADP+ + NADH + H+ (R13176, EC 7.1.1.1). Catalysed by proton-translocating NAD(P)+ transhydrogenase subunit alpha: PET44_00865.
- Nicotinamide D-ribonucleotide => Nicotinate D-ribonucleotide. Nicotinamide D-ribonucleotide + H2O <=> Nicotinate D-ribonucleotide + Ammonia (R02322, EC 3.5.1.42). Catalysed by nicotinamide-nucleotide amidase: PET44_24060.
- Nicotinamide D-ribonucleotide => Nicotinamide-beta-riboside. Nicotinamide D-ribonucleotide + H2O <=> Nicotinamide-beta-riboside + Orthophosphate (R02323, EC 3.1.3.5). Catalysed by 5'-nucleotidase: PET44_15310, PET44_28630; 5'-nucleotidase: PET44_12285.
- Nicotinamide-beta-riboside <=> Nicotinamide. Nicotinamide-beta-riboside + Orthophosphate <=> Nicotinamide + alpha-D-Ribose 1-phosphate (R02294, EC 2.4.2.1). Catalysed by purine-nucleoside phosphorylase: PET44_20360.
- Nicotinamide-beta-riboside => Nicotinamide D-ribonucleotide. ATP + Nicotinamide-beta-riboside <=> ADP + Nicotinamide D-ribonucleotide (R02324, EC 2.7.1.22). Catalysed by HTH-type transcriptional regulator, transcriptional repressor of NAD biosynthesis genes: PET44_07770.

[Modules complete in this genome]
- NAD biosynthesis, aspartate => quinolinate => NAD (M00115)
